Organism: Phenylobacterium parvum. Proteins placed by automatic annotation (unreviewed entries).

Sub-pathway: isopentenyl diphosphate from 1-deoxy-D-xylulose 5-phosphate
Step 1 of 6: 1-deoxy-D-xylulose-5-phosphate reductoisomerase (EC 1.1.1.267). Genes: dxr (HYN04_06965, A0A2Z3HP61)
  2-C-methyl-D-erythritol 4-phosphate + NADP(+) = 1-deoxy-D-xylulose 5-phosphate + NADPH + H(+) [RHEA:13717]
Step 3 of 6: 4-(cytidine 5'-diphospho)-2-C-methyl-D-erythritol kinase (EC 2.7.1.148). Genes: ispE (HYN04_08845, A0A2Z3HRI1)
  4-CDP-2-C-methyl-D-erythritol + ATP = 4-CDP-2-C-methyl-D-erythritol 2-phosphate + ADP + H(+) [RHEA:18437]
Step 4 of 6: 2-C-methyl-D-erythritol 2,4-cyclodiphosphate synthase (EC 4.6.1.12); 2-C-methyl-D-erythritol 4-phosphate cytidylyltransferase (EC 2.7.7.60). Genes: ispDF (HYN04_06755, A0A2Z3HXD9)
  4-CDP-2-C-methyl-D-erythritol 2-phosphate = 2-C-methyl-D-erythritol 2,4-cyclic diphosphate + CMP [RHEA:23864]
  2-C-methyl-D-erythritol 4-phosphate + CTP + H(+) = 4-CDP-2-C-methyl-D-erythritol + diphosphate [RHEA:13429]
Step 5 of 6: (E)-4-hydroxy-3-methylbut-2-enyl-diphosphate synthase (flavodoxin) (EC 1.17.7.3). Genes: ispG (HYN04_09545, A0A2Z3HYW2)
  (2E)-4-hydroxy-3-methylbut-2-enyl diphosphate + oxidized [flavodoxin] + H2O + 2 H(+) = 2-C-methyl-D-erythritol 2,4-cyclic diphosphate + reduced [flavodoxin] [RHEA:43604]
Step 6 of 6: 4-hydroxy-3-methylbut-2-enyl diphosphate reductase (EC 1.17.7.4). Genes: ispH (HYN04_02450, A0A2Z3HTR8)
  isopentenyl diphosphate + 2 oxidized [2Fe-2S]-[ferredoxin] + H2O = (2E)-4-hydroxy-3-methylbut-2-enyl diphosphate + 2 reduced [2Fe-2S]-[ferredoxin] + 2 H(+) [RHEA:24488]
  dimethylallyl diphosphate + 2 oxidized [2Fe-2S]-[ferredoxin] + H2O = (2E)-4-hydroxy-3-methylbut-2-enyl diphosphate + 2 reduced [2Fe-2S]-[ferredoxin] + 2 H(+) [RHEA:24825]

Pathway: isopentenyl diphosphate biosynthesis via DXP pathway (isoprenoid biosynthesis) in Phenylobacterium parvum.
